One subsystem of AGORA2 Acinetobacter radioresistens WC A 157, a genome-scale metabolic model of Acinetobacter radioresistens WC A 157, version 2.01: 9 reactions and 11 genes.

1. arabinose-5-phosphate isomerase, EC 5.3.1.13
   D-ribulose 5-phosphate(2-) <-> D-Arabinose 5-phosphate  (cytosol)
   Genes: ACINWCA157_RS06460
   MetaNetX MNXR300

2. L-arabinose isomerase, EC 5.3.1.4
   L-arabinose <-> L-Ribulose  (cytosol)
   Genes: ACINWCA157_RS06845
   MetaNetX MNXR5440

3. D ribose aldose ketose isomerase
   D-ribose <-> D-ribulose  (cytosol)
   Genes: ACINWCA157_RS11805
   MetaNetX MNXR71594

4. D-Galactono-1,4-lactone hydroxyacylhydrolase
   gamma-D-Galactonolactone + H2O <-> D-Galactonate + H+  (cytosol)
   Genes: WP_005015797.1

5. glucuronate isomerase (D-glucuronate), EC 5.3.1.12
   D-glucuronate <-> D-Fructuronate  (cytosol)
   Genes: WP_005407166.1
   MetaNetX MNXR2849

6. glucuronate isomerase (D-galacturonate), EC 5.3.1.12
   D-Galacturonate <-> D-Tagaturonate  (cytosol)
   Genes: WP_005407166.1
   MetaNetX MNXR84894

7. L-ribulose-5-phosphate 3-epimerase, EC 5.1.3.22, 5.-.-.-
   L-Ribulose 5-phosphate <-> L-Xylulose 5-phosphate  (cytosol)
   Genes: 903900.3.1582_38.peg
   MetaNetX MNXR5347

8. UDPglucoseNAD+ oxidoreductase, EC 1.1.1.22
   H2O + 2 NAD+ + UDPglucose <-> 3 H+ + 2 NADH + UDP-D-glucuronate  (cytosol)
   Genes: ACINWCA157_RS04060 or ACINWCA157_RS04130 or WP_005405944.1
   MetaNetX MNXR70030

9. xylose isomerase, EC 5.3.1.5
   aldehydo-D-xylose <-> D-xylulose  (cytosol)
   Genes: ACINWCA157_RS04055 or WP_005405949.1
   MetaNetX MNXR93714

Genes: ACINWCA157_RS06460, ACINWCA157_RS06845, ACINWCA157_RS11805, WP_005015797.1, WP_005407166.1, 903900.3.1582_38.peg, ACINWCA157_RS04060, ACINWCA157_RS04130, WP_005405944.1, ACINWCA157_RS04055, WP_005405949.1

Subsystem: Pentose and glucuronate interconversions